MapMan bin: RNA biosynthesis > organelle machinery > RNA polymerase activities > plastid-encoded RNA polymerase (PEP) complex > core components > core component RpoC2
Species: Solanum lycopersicum
Database: MapMan bin assignment (MapMan store resource 539)
Identifier: 15.6.1.2.1.4
Parent bin: RNA biosynthesis > organelle machinery > RNA polymerase activities > plastid-encoded RNA polymerase (PEP) complex > core components

Genes assigned to this bin (6):
rpoC2, Solyc00g500052, Solyc00g500135, Solyc00g500205, Solyc00g500290, Solyc00g500319
